A KEGG organism pathway
Organism: Naegleria gruberi (Eukaryotes > Protists > Heterolobosea > Tetramitia)
Projected from a reference pathway through KEGG orthologs, so not all of it need apply to this organism.

Reactions
Phosphatidylcholine <=> Arachidonate. Phosphatidylcholine + H2O <=> 1-Acyl-sn-glycero-3-phosphocholine + Arachidonate (R01317, EC 3.1.1.4). Catalysed by secretory phospholipase A2: NAEGRDRAFT_66966, NAEGRDRAFT_75332.
Prostaglandin H2 <=> Prostaglandin E2 (R02265, EC 5.3.99.3). Catalysed by microsomal prostaglandin-E synthase 2: NAEGRDRAFT_29414.
Prostaglandin E2 => Prostaglandin F2alpha. Prostaglandin F2alpha + NADP+ <=> Prostaglandin E2 + NADPH + H+ (R02581, EC 1.1.1.184, 1.1.1.189). Catalysed by carbonyl reductase 1: NAEGRDRAFT_46325.
Prostaglandin H2 <=> Prostaglandin D2 (R02266, EC 5.3.99.2). Catalysed by prostaglandin-H2 D-isomerase / glutathione transferase: NAEGRDRAFT_46583, NAEGRDRAFT_56360, NAEGRDRAFT_75317, NAEGRDRAFT_81003, NAEGRDRAFT_81941, FM173 (NAEGRDRAFT_82475).
Leukotriene A4 => Leukotriene B4. Leukotriene A4 + H2O <=> Leukotriene B4 (R03057, EC 3.3.2.6). Catalysed by leukotriene-A4 hydrolase: NAEGRDRAFT_81937.
Leukotriene C4 => Leukotriene D4. Leukotriene C4 + H2O <=> Leukotriene D4 + L-Glutamate (R09875, EC 3.4.19.14). Catalysed by gamma-glutamyltranspeptidase / glutathione hydrolase / leukotriene-C4 hydrolase: NAEGRDRAFT_55817, NAEGRDRAFT_78632.

The pathway described above: Arachidonic acid metabolism - Naegleria gruberi
KEGG pathway ngr00590
Class: Metabolism > Lipid metabolism
